EMBL GEMs Methylovulum miyakonense HT12: Anaplerotic Reactions
Organism: Methylovulum miyakonense HT12
4 reactions and 4 genes.
The model file names no subsystems; reactions are grouped by the subsystem or pathway that their identifiers have in BiGG, VMH, KEGG or MetaCyc, so a group may be only a fragment of its pathway.

1. Malic enzyme (NADP), EC 1.1.1.40
   L-Malate + NADP+ → CO2 + NADPH + Pyruvate  (cytosol)
   Genes: WP_019867382.1

2. Inorganic diphosphatase, EC 3.6.1.1
   H2O + Diphosphate → H+ + 2 Phosphate  (cytosol)
   Genes: WP_019865880.1 or WP_019866700.1

3. Inorganic triphosphatase, EC 3.6.1.25
   H2O + Inorganic triphosphate → H+ + Phosphate + Diphosphate  (cytosol)
   Genes: WP_019865880.1 or WP_019866700.1

4. Phosphoenolpyruvate carboxylase, EC 4.1.1.31
   CO2 + H2O + Phosphoenolpyruvate → H+ + Oxaloacetate + Phosphate  (cytosol)
   Genes: WP_019864699.1